Organism: Brevibacillus nitrificans. Proteins placed by automatic annotation (unreviewed entries).

Sub-pathway: phosphatidylglycerol from CDP-diacylglycerol
Step 1 of 2: CDP-diacylglycerol--glycerol-3-phosphate 1-phosphatidyltransferase (EC 2.7.8.5). Genes: pgsA (EDM59_03345, A0A3M8DJ80)
  a CDP-1,2-diacyl-sn-glycerol + sn-glycerol 3-phosphate = a 1,2-diacyl-sn-glycero-3-phospho-(1'-sn-glycero-3'-phosphate) + CMP + H(+) [RHEA:12593]

Not placed at a step:
Other members. Genes: EDM59_29810 (A0A3M8CSS8)

Pathway: phosphatidylglycerol biosynthesis (phospholipid metabolism) in Brevibacillus nitrificans.
